One subsystem of AGORA2 Lactobacillus gastricus PS3, a genome-scale metabolic model of Lactobacillus gastricus PS3, version 2.01: 4 reactions and 3 genes.
Reactions are grouped by the subsystem they have in other AGORA2 strains.

1. Dimethylallyltranstransferase, EC 2.5.1.1
   Dimethylallyl diphosphate + Isopentenyl diphosphate → Geranyl diphosphate + Diphosphate  (cytoplasm)
   Genes: g.24613.CDS.759 and unknown gene and g.24613.CDS.759 and g.24613.CDS.759

2. Geranyltranstransferase, EC 2.5.1.10
   Geranyl diphosphate + Isopentenyl diphosphate → Farnesyl diphosphate + Diphosphate  (cytoplasm)
   Genes: (g.24613.CDS.759 and g.24613.CDS.759 and unknown gene and g.24613.CDS.759) or g.24613.CDS.759

3. Farnesyltranstransferase, EC 2.5.1.29
   Farnesyl diphosphate + Isopentenyl diphosphate → 2-trans,6-trans,10-trans-geranylgeranyl diphosphate(3-) + Diphosphate  (cytoplasm)
   Genes: g.24613.CDS.759 or g.24613.CDS.1105

4. Farnesyltranstransferase (Trans, Trans, Cis-Geranylgeranyl Diphosphate-Generating), EC 2.5.1.-
   Farnesyl diphosphate + Isopentenyl diphosphate → Diphosphate + trans,trans,cis-Geranylgeranyl diphosphate  (cytoplasm)
   Genes: g.24613.CDS.1748

Subsystem: Cholesterol metabolism